# Central carbon metabolism in cancer - Sciurus carolinensis (gray squirrel)
KEGG pathway ncar05230
Organism: Sciurus carolinensis (gray squirrel) (Eukaryotes > Animals > Mammals > Rodents)
Projected from a reference pathway through KEGG orthologs, so not all of it need apply to this organism.
Class: Human Diseases > Cancer: overview

Interactions and regulation (reference wiring, genes placed by orthology)
  Key: -> activation, -| inhibition, => induced expression, =| repressed expression, --- binding, -+- dissociation, ..> indirect effect, -/- lost interaction, ... state change.
  Tp53 -> Sco2 (indirect effect)
  Sirt6 -| Myc; Hif1a
  Kit group (Kit, Met, Ret, Egfr, Erbb2, Ntrk1, Ntrk3, Pdgfra, Fgfr1, Fgfr2, Fgfr3, Flt3, 124986803 [PDGFRB]) -> Hras group (Hras, Kras, Nras, 124991017 [KRAS]) (indirect effect)
  Hras group -> Raf1
  Raf1 -> Map2k1/Map2k2 (phosphorylation)
  Map2k1/Map2k2 -> Mapk3/Mapk1 (phosphorylation)
  Mapk3/Mapk1 -> Myc (phosphorylation)
  Myc => Gls/Gls2; Slc1a5; Slc2a2; Slc2a1; Hk2 group (Hk2, Hk1, Hkdc1, Hk3); Pgam1 group (Pgam1, Pgam2, 124963588 [PGAM], 124977924 [PGAM], 124984861 [PGAM]); Pkm/124984818 [PK]/124985839 [PK]; Ldha group (Ldha, Ldhb, 124960020 [LDH], 124982543 [LDH], 124988405 [LDH])
  Tp53 -/- Sco2
  Tp53 -/- G6pd; Slc2a1/Slc2a2
  Sirt6 -/- Myc; Hif1a
  Hif1a => Slc2a1; Hk2 group; Pgam1 group; Ldha group; Pkm/124984818 [PK]/124985839 [PK]; Pfkp/Pfkl/124981973 [pfkA]; Pdk1
  Egfr -> Pik3cd group (Pik3cd, Pik3cb, Pik3ca, Pik3r2, Pik3r1) (indirect effect)
  Pik3cd group -> Akt3/Akt2/Akt1 (indirect effect)
  Akt3/Akt2/Akt1 -> Mtor (indirect effect)
  Mtor -> Hif1a; Slc7a5 (indirect effect)
  Erbb2 -> Pik3cd group (indirect effect)
  Met -> Pik3cd group (indirect effect)
  Tp53 -/- Tigar; Pten
  Pdk1 -| Pdha1/Pdha2/Pdhb

Genes
  Ldha (124958861): L-lactate dehydrogenase A chain [K00016; EC 1.1.1.27]
  124960020: LOW QUALITY PROTEIN: L-lactate dehydrogenase C chain-like [K00016; EC 1.1.1.27]
  124982543: L-lactate dehydrogenase A chain [K00016; EC 1.1.1.27]
  Ldhb (124983476): L-lactate dehydrogenase B chain [K00016; EC 1.1.1.27]
  124988405: L-lactate dehydrogenase A-like 6A [K00016; EC 1.1.1.27]
  Idh2 (124978198): isocitrate dehydrogenase [NADP], mitochondrial [K00031; EC 1.1.1.42]
  Idh1 (124980554): isocitrate dehydrogenase [NADP] cytoplasmic [K00031; EC 1.1.1.42]
  G6pd (124971777): glucose-6-phosphate 1-dehydrogenase isoform X1 [K00036; EC 1.1.1.49, 1.1.1.363]
  Pdha1 (124971863): pyruvate dehydrogenase E1 component subunit alpha, somatic form, mitochondrial [K00161; EC 1.2.4.1]
  Pdha2 (124994971): pyruvate dehydrogenase E1 component subunit alpha, somatic form, mitochondrial-like [K00161; EC 1.2.4.1]
  Pdhb (124969605): pyruvate dehydrogenase E1 component subunit beta, mitochondrial [K00162; EC 1.2.4.1]
  Hk2 (124963144): hexokinase-2 isoform X1 [K00844; EC 2.7.1.1]
  Hk1 (124984677): hexokinase-1 [K00844; EC 2.7.1.1]
  Hkdc1 (124984933): hexokinase HKDC1 isoform X1 [K00844; EC 2.7.1.1]
  Hk3 (124986673): hexokinase-3 isoform X1 [K00844; EC 2.7.1.1]
  Pfkp (124961595): ATP-dependent 6-phosphofructokinase, platelet type isoform X1 [K00850; EC 2.7.1.11]
  124981973: ATP-dependent 6-phosphofructokinase, muscle type [K00850; EC 2.7.1.11]
  Pfkl (124992452): ATP-dependent 6-phosphofructokinase, liver type [K00850; EC 2.7.1.11]
  Pkm (124976811): pyruvate kinase PKM isoform X1 [K00873; EC 2.7.1.40]
  124984818: LOW QUALITY PROTEIN: pyruvate kinase PKM-like [K00873; EC 2.7.1.40]
  124985839: pyruvate kinase PKM [K00873; EC 2.7.1.40]
  Pik3cd (124963509): phosphatidylinositol 4,5-bisphosphate 3-kinase catalytic subunit delta isoform isoform X1 [K00922; EC 2.7.1.153]
  Pik3cb (124993166): phosphatidylinositol 4,5-bisphosphate 3-kinase catalytic subunit beta isoform [K00922; EC 2.7.1.153]
  Pik3ca (124993330): phosphatidylinositol 4,5-bisphosphate 3-kinase catalytic subunit alpha isoform [K00922; EC 2.7.1.153]
  Pten (124984679): phosphatidylinositol 3,4,5-trisphosphate 3-phosphatase and dual-specificity protein phosphatase PTEN [K01110; EC 3.1.3.16, 3.1.3.48, 3.1.3.67]
  Gls (124979201): glutaminase kidney isoform, mitochondrial isoform X1 [K01425; EC 3.5.1.2]
  Gls2 (124982522): glutaminase liver isoform, mitochondrial isoform X1 [K01425; EC 3.5.1.2]
  124963588: phosphoglycerate mutase 1-like [K01834; EC 5.4.2.11]
  124977924: LOW QUALITY PROTEIN: phosphoglycerate mutase 1-like [K01834; EC 5.4.2.11]
  124984861: phosphoglycerate mutase 1-like [K01834; EC 5.4.2.11]
  Pgam1 (124984998): phosphoglycerate mutase 1 [K01834; EC 5.4.2.11]
  Pgam2 (124990348): phosphoglycerate mutase 2 [K01834; EC 5.4.2.11]
  Pik3r2 (124968815): phosphatidylinositol 3-kinase regulatory subunit beta [K02649]
  Pik3r1 (124986648): phosphatidylinositol 3-kinase regulatory subunit alpha isoform X1 [K02649]
  Hras (124958599): GTPase HRas isoform X1 [K02833]
  Ntrk1 (124985938): high affinity nerve growth factor receptor isoform X1 [K03176; EC 2.7.10.1]
  Egfr (124990601): epidermal growth factor receptor isoform X1 [K04361; EC 2.7.10.1]
  Fgfr1 (124983698): fibroblast growth factor receptor 1 isoform X1 [K04362; EC 2.7.10.1]
  Pdgfra (124995024): platelet-derived growth factor receptor alpha [K04363; EC 2.7.10.1]
  Raf1 (124971006): RAF proto-oncogene serine/threonine-protein kinase isoform X1 [K04366; EC 2.7.11.1]
  Map2k1 (124977990): dual specificity mitogen-activated protein kinase kinase 1 [K04368; EC 2.7.12.2]
  Map2k2 (124969568): dual specificity mitogen-activated protein kinase kinase 2 [K04369; EC 2.7.12.2]
  Mapk3 (124970294): mitogen-activated protein kinase 3 [K04371; EC 2.7.11.24]
  Mapk1 (124990635): LOW QUALITY PROTEIN: mitogen-activated protein kinase 1-like [K04371; EC 2.7.11.24]
  Myc (124965808): Myc proto-oncogene protein [K04377]
  Tp53 (124980281): cellular tumor antigen p53 [K04451]
  Akt3 (124962260): LOW QUALITY PROTEIN: RAC-gamma serine/threonine-protein kinase-like [K04456; EC 2.7.11.1]
  Akt2 (124966582): RAC-beta serine/threonine-protein kinase [K04456; EC 2.7.11.1]
  Akt1 (124976076): RAC-alpha serine/threonine-protein kinase [K04456; EC 2.7.11.1]
  Erbb2 (124979806): receptor tyrosine-protein kinase erbB-2 isoform X1 [K05083; EC 2.7.10.1]
  124986803: platelet-derived growth factor receptor beta isoform X1 [K05089; EC 2.7.10.1]
  Kit (124994841): mast/stem cell growth factor receptor Kit isoform X1 [K05091; EC 2.7.10.1]
  Flt3 (124984996): receptor-type tyrosine-protein kinase FLT3 isoform X1 [K05092; EC 2.7.10.1]
  Fgfr2 (124984495): fibroblast growth factor receptor 2 isoform X1 [K05093; EC 2.7.10.1]
  Fgfr3 (124995087): fibroblast growth factor receptor 3 isoform X1 [K05094; EC 2.7.10.1]
  Met (124990426): hepatocyte growth factor receptor [K05099; EC 2.7.10.1]
  Ntrk3 (124975939): NT-3 growth factor receptor isoform X1 [K05101; EC 2.7.10.1]
  Ret (124985472): proto-oncogene tyrosine-protein kinase receptor Ret isoform X1 [K05126; EC 2.7.10.1]
  Slc1a5 (124967446): solute carrier family 1 (neutral amino acid transporter), member 5 [K05616]
  Mtor (124979992): serine/threonine-protein kinase mTOR [K07203; EC 2.7.11.1]
  Slc2a1 (124985724): MFS transporter, SP family, solute carrier family 2 (facilitated glucose transporter), member 1 [K07299]
  Slc2a2 (124992591): MFS transporter, SP family, solute carrier family 2 (facilitated glucose transporter), member 2 [K07593]
  Kras (124982118): GTPase KRas isoform X1 [K07827]
  124991017: GTPase KRas-like [K07827]
  Nras (124962389): GTPase NRas [K07828]
  Slc16a3 (124980667): MFS transporter, MCT family, solute carrier family 16 (monocarboxylic acid transporters), member 3 [K08180]
  Hif1a (124976926): hypoxia-inducible factor 1 alpha [K08268]
  Sirt3 (124958475): NAD-dependent protein deacetylase sirtuin-3 isoform X1 [K11413; EC 2.3.1.286]
  Sirt6 (124969569): NAD-dependent protein deacetylase sirtuin-6 isoform X1 [K11416; EC 2.3.1.286]
  Pdk1 (124980058): pyruvate dehydrogenase (acetyl-transferring) kinase isozyme 1, mitochondrial [K12077; EC 2.7.11.2]
  Gck (124990937): hexokinase-4 isoform X1 [K12407; EC 2.7.1.2]
  Slc7a5 (124967423): solute carrier family 7 (L-type amino acid transporter), member 5 [K13780]
  Tigar (124981858): fructose-2,6-bisphosphatase TIGAR-like [K14634; EC 3.1.3.46]
  Sco2 (124982288): protein SCO2 [K23755]
